Transport, Inner Membrane in Methylovulum psychrotolerans HV10 M2
Subsystem of EMBL GEMs Methylovulum psychrotolerans HV10 M2, a genome-scale metabolic model of Methylovulum psychrotolerans HV10 M2. It holds 111 reactions and 27 genes.
The model file names no subsystems; reactions are grouped by the subsystem or pathway that their identifiers have in BiGG, VMH, KEGG or MetaCyc, so a group may be only a fragment of its pathway.

1. 1,2 diacylglycerol transport via flipping (periplasm to cytoplasm, n-C16:1) (12DGR161tipp)
   1,2-Diacyl-sn-glycerol (dihexadec-9-enoyl, n-C16:1) [periplasm] => 1,2-Diacyl-sn-glycerol (dihexadec-9-enoyl, n-C16:1) [cytosol]

2. 2-Acyl-sn-glycero-3-phosphatidate (n-C14:1) transporter via facilitated diffusion (periplasm) (2AGPA141tipp)
   2-tetradec-7-enoyl-sn-glycerol 3-phosphate [periplasm] => 2-tetradec-7-enoyl-sn-glycerol 3-phosphate [cytosol]
   Genes: WP_088618855.1

3. 2-Acyl-sn-glycero-3-phosphoethanolamine (n-C12:0) transporter via facilitated diffusion (periplasm) (2AGPE120tipp)
   2-Acyl-sn-glycero-3-phosphoethanolamine (n-C12:0) [periplasm] => 2-Acyl-sn-glycero-3-phosphoethanolamine (n-C12:0) [cytosol]
   Genes: WP_088618855.1

4. 2-Acyl-sn-glycero-3-phosphoethanolamine (n-C14:0) transporter via facilitated diffusion (periplasm) (2AGPE140tipp)
   2-Acyl-sn-glycero-3-phosphoethanolamine (n-C14:0) [periplasm] => 2-Acyl-sn-glycero-3-phosphoethanolamine (n-C14:0) [cytosol]
   Genes: WP_088618855.1

5. 2-Acyl-sn-glycero-3-phosphoethanolamine (n-C14:1) transporter via facilitated diffusion (periplasm) (2AGPE141tipp)
   2-Acyl-sn-glycero-3-phosphoethanolamine (n-C14:1) [periplasm] => 2-Acyl-sn-glycero-3-phosphoethanolamine (n-C14:1) [cytosol]
   Genes: WP_088618855.1

6. 2-Acyl-sn-glycero-3-phosphoethanolamine (n-C16:0) transporter via facilitated diffusion (periplasm) (2AGPE160tipp)
   2-Acyl-sn-glycero-3-phosphoethanolamine (n-C16:0) [periplasm] => 2-Acyl-sn-glycero-3-phosphoethanolamine (n-C16:0) [cytosol]
   Genes: WP_088618855.1

7. 2-Acyl-sn-glycero-3-phosphoethanolamine (n-C16:1) transporter via facilitated diffusion (periplasm) (2AGPE161tipp)
   2-Acyl-sn-glycero-3-phosphoethanolamine (n-C16:1) [periplasm] => 2-Acyl-sn-glycero-3-phosphoethanolamine (n-C16:1) [cytosol]
   Genes: WP_088618855.1

8. 2-Acyl-sn-glycero-3-phosphoethanolamine (n-C18:0) transporter via facilitated diffusion (periplasm) (2AGPE180tipp)
   2-Acyl-sn-glycero-3-phosphoethanolamine (n-C18:0) [periplasm] => 2-Acyl-sn-glycero-3-phosphoethanolamine (n-C18:0) [cytosol]
   Genes: WP_088618855.1

9. 2-Acyl-sn-glycero-3-phosphoethanolamine (n-C18:1) transporter via facilitated diffusion (periplasm) (2AGPE181tipp)
   2-Acyl-sn-glycero-3-phosphoethanolamine (n-C18:1) [periplasm] => 2-Acyl-sn-glycero-3-phosphoethanolamine (n-C18:1) [cytosol]
   Genes: WP_088618855.1

10. 2-Acyl-sn-glycero-3-phosphoglycerol (n-C12:0) transporter via facilitated diffusion (periplasm) (2AGPG120tipp)
   2-Acyl-sn-glycero-3-phosphoglycerol (n-C12:0) [periplasm] => 2-Acyl-sn-glycero-3-phosphoglycerol (n-C12:0) [cytosol]
   Genes: WP_088618855.1

11. 2-Acyl-sn-glycero-3-phosphoglycerol (n-C14:0) transporter via facilitated diffusion (periplasm) (2AGPG140tipp)
   2-Acyl-sn-glycero-3-phosphoglycerol (n-C14:0) [periplasm] => 2-Acyl-sn-glycero-3-phosphoglycerol (n-C14:0) [cytosol]
   Genes: WP_088618855.1

12. 2-Acyl-sn-glycero-3-phosphoglycerol (n-C14:1) transporter via facilitated diffusion (periplasm) (2AGPG141tipp)
   2-Acyl-sn-glycero-3-phosphoglycerol (n-C14:1) [periplasm] => 2-Acyl-sn-glycero-3-phosphoglycerol (n-C14:1) [cytosol]
   Genes: WP_088618855.1

13. 2-Acyl-sn-glycero-3-phosphoglycerol (n-C16:0) transporter via facilitated diffusion (periplasm) (2AGPG160tipp)
   2-Acyl-sn-glycero-3-phosphoglycerol (n-C16:0) [periplasm] => 2-Acyl-sn-glycero-3-phosphoglycerol (n-C16:0) [cytosol]
   Genes: WP_088618855.1

14. 2-Acyl-sn-glycero-3-phosphoglycerol (n-C16:1) transporter via facilitated diffusion (periplasm) (2AGPG161tipp)
   2-Acyl-sn-glycero-3-phosphoglycerol (n-C16:1) [periplasm] => 2-Acyl-sn-glycero-3-phosphoglycerol (n-C16:1) [cytosol]
   Genes: WP_088618855.1

15. 2-Acyl-sn-glycero-3-phosphoglycerol (n-C18:0) transporter via facilitated diffusion (periplasm) (2AGPG180tipp)
   2-Acyl-sn-glycero-3-phosphoglycerol (n-C18:0) [periplasm] => 2-Acyl-sn-glycero-3-phosphoglycerol (n-C18:0) [cytosol]
   Genes: WP_088618855.1

16. 2-Acyl-sn-glycero-3-phosphoglycerol (n-C18:1) transporter via facilitated diffusion (periplasm) (2AGPG181tipp)
   2-Acyl-sn-glycero-3-phosphoglycerol (n-C18:1) [periplasm] => 2-Acyl-sn-glycero-3-phosphoglycerol (n-C18:1) [cytosol]
   Genes: WP_088618855.1

17. 2DHGLCNkt tpp (2DHGLCNkt_tpp)
   H+ [periplasm] + 2-Dehydro-D-gluconate [periplasm] => H+ [cytosol] + 2-Dehydro-D-gluconate [cytosol]

18. 4-hydroxybenzoaldehyde transport in via proton symport  (periplasm) (4HBALDt2pp)
   H+ [periplasm] + 4-Hydroxybenzaldehyde [periplasm] => H+ [cytosol] + 4-Hydroxybenzaldehyde [cytosol]

19. 4 hydroxyphenylacetate transport in via proton symport periplasm (4HOXPACt2pp)
   H+ [periplasm] + 4-Hydroxyphenylacetate [periplasm] => H+ [cytosol] + 4-Hydroxyphenylacetate [cytosol]

20. Acetate reversible transport via proton symport (periplasm) (ACt2rpp)
   Acetate [periplasm] + H+ [periplasm] <=> Acetate [cytosol] + H+ [cytosol]
   Genes: WP_088620445.1

21. Adenine transport via proton symport (reversible) (periplasm) (ADEt2rpp)
   Adenine [periplasm] + H+ [periplasm] <=> Adenine [cytosol] + H+ [cytosol]
   Genes: WP_088618936.1

22. D-alanyl-D-alanine (DalaDala) transport via ABC system (periplasm) (ALAALAabcpp)
   ATP [cytosol] + H2O [cytosol] + D-Alanyl-D-alanine [periplasm] => ADP [cytosol] + D-Alanyl-D-alanine [cytosol] + H+ [cytosol] + Phosphate [cytosol]

23. Arginine/agmatine antiport (periplasm) (ARGAGMt7pp)
   Agmatine [cytosol] + L-Arginine [periplasm] <=> L-Arginine [cytosol] + Agmatine [periplasm]

24. Arsenite transporter via sodium antiport (periplasm) (ASO3t4pp)
   Arsenite [cytosol] + Sodium [periplasm] => Sodium [cytosol] + Arsenite [periplasm]
   Genes: WP_088617794.1

25. Aspartate transport via proton symport (2 H) (periplasm) (ASPt2_2pp)
   L-Aspartate [periplasm] + 2 H+ [periplasm] => L-Aspartate [cytosol] + 2 H+ [cytosol]
   Genes: WP_088620445.1

26. L-aspartate transport in via proton symport (periplasm) (ASPt2pp)
   L-Aspartate [periplasm] + H+ [periplasm] => L-Aspartate [cytosol] + H+ [cytosol]
   Genes: WP_088618991.1

27. Butanol transport via proton symport (periplasm) (BTOHt2rpp)
   H+ [periplasm] + Butanol [periplasm] <=> H+ [cytosol] + Butanol [cytosol]

28. Butanesulfonate transport via ABC system (periplasm) (BUTSO3abcpp)
   ATP [cytosol] + H2O [cytosol] + Butanesulfonate [periplasm] => ADP [cytosol] + Butanesulfonate [cytosol] + H+ [cytosol] + Phosphate [cytosol]

29. Benzaldehyde transport in via proton symport (periplasm) (BZALt2pp)
   H+ [periplasm] + Benzaldehyde [periplasm] => H+ [cytosol] + Benzaldehyde [cytosol]

30. Benzoate transport in via proton symport (periplasm) (BZt1pp)
   H+ [periplasm] + Benzoate [periplasm] => H+ [cytosol] + Benzoate [cytosol]
   Genes: WP_088620445.1

31. Cadmium (Cd+2) transport out via proton antiport (periplasm) (CD2t4pp)
   Cadmium [cytosol] + H+ [periplasm] + Potassium [periplasm] => H+ [cytosol] + Potassium [cytosol] + Cadmium [periplasm]
   Genes: (WP_088617580.1 and WP_088618422.1 and WP_088619393.1 and WP_088619394.1) or (WP_088618422.1 and WP_088621080.1 and WP_088621081.1 and WP_088621082.1)

32. CO2 transporter via diffusion (periplasm) (CO2tpp)
   CO2 [periplasm] <=> CO2 [cytosol]
   Genes: none (spontaneous)

33. Cobalt transport out via proton antiporter (periplasm) (COBALTt4pp)
   Co2+ [cytosol] + H+ [periplasm] + Potassium [periplasm] => H+ [cytosol] + Potassium [cytosol] + Co2+ [periplasm]
   Genes: (WP_088617580.1 and WP_088618422.1 and WP_088619393.1 and WP_088619394.1) or (WP_088618422.1 and WP_088621080.1 and WP_088621081.1 and WP_088621082.1)

34. Chromate transport via ABC system (periplasm) (CRO4abcpp)
   ATP [cytosol] + H2O [cytosol] + Chromate [periplasm] => ADP [cytosol] + H+ [cytosol] + Phosphate [cytosol] + Chromate [cytosol]
   Genes: WP_088619832.1 and WP_088619833.1 and WP_088619834.1 and WP_088621615.1

35. Cytidine transport in via proton symport (periplasm) (CYTDt2pp)
   Cytidine [periplasm] + H+ [periplasm] <=> Cytidine [cytosol] + H+ [cytosol]

36. D-alanine transport in via proton symport (periplasm) (DALAt2pp)
   D-Alanine [periplasm] + H+ [periplasm] => D-Alanine [cytosol] + H+ [cytosol]

37. D-arabinose transport via proton symport (periplasm) (DARBt2rpp)
   H+ [periplasm] + D Arabinose [periplasm] => H+ [cytosol] + D Arabinose [cytosol]
   Genes: WP_088618412.1

38. Ethanesulfonate transport via ABC system (periplasm) (ETHSO3abcpp)
   ATP [cytosol] + H2O [cytosol] + Ethanesulfonate [periplasm] => ADP [cytosol] + Ethanesulfonate [cytosol] + H+ [cytosol] + Phosphate [cytosol]

39. Ethanol reversible transport via diffusion (periplasm) (ETOHtrpp)
   Ethanol [periplasm] <=> Ethanol [cytosol]
   Genes: none (spontaneous)

40. Fatty-acid--CoA ligase (isobutanoate transport via vectoral Co-A coupling) (FACOAL40It2pp)
   ATP [cytosol] + CoA [cytosol] + H+ [periplasm] + Isobutyrate [periplasm] => AMP [cytosol] + H+ [cytosol] + Diphosphate [cytosol] + Isobutyryl-CoA [cytosol]
   Genes: WP_088620803.1

41. Fatty-acid--CoA ligase (butanoate transport via vectoral Co-A coupling) (FACOAL40t2pp)
   ATP [cytosol] + CoA [cytosol] + Butyrate (n-C4:0) [periplasm] + H+ [periplasm] => AMP [cytosol] + Butanoyl-CoA [cytosol] + H+ [cytosol] + Diphosphate [cytosol]
   Genes: WP_088620803.1

42. Fatty-acid--CoA ligase (isovalerate transport via vectoral Co-A coupling) (FACOAL50It2pp)
   ATP [cytosol] + CoA [cytosol] + H+ [periplasm] + 3-Methylbutanoic acid [periplasm] => AMP [cytosol] + H+ [cytosol] + Diphosphate [cytosol] + Isovaleryl-CoA [cytosol]
   Genes: WP_088620803.1

43. Iron (III) transport via ABC system (GTP) (periplasm) (FE3Gabcpp)
   GTP [cytosol] + H2O [cytosol] + Fe3+ [periplasm] => Fe3+ [cytosol] + GDP [cytosol] + H+ [cytosol] + Phosphate [cytosol]
   Genes: WP_088617506.1

44. Enterochelin transport2 via ABC system periplasm (FEENTER2tpp)
   ATP [cytosol] + Enterochelin [cytosol] + H2O [cytosol] => ADP [cytosol] + H+ [cytosol] + Phosphate [cytosol] + Enterochelin [periplasm]
   Genes: WP_088619548.1

45. Fumarate transport via proton symport (2 H) (periplasm) (FUMt2_2pp)
   Fumarate [periplasm] + 2 H+ [periplasm] => Fumarate [cytosol] + 2 H+ [cytosol]
   Genes: WP_088620445.1

46. D-gluconate transport via proton symport, reversible (periplasm) (GLCNt2rpp)
   D-Gluconate [periplasm] + H+ [periplasm] <=> D-Gluconate [cytosol] + H+ [cytosol]

47. D-glucuronate transport via proton symport, reversible (periplasm) (GLCURt2rpp)
   D-Glucuronate [periplasm] + H+ [periplasm] <=> D-Glucuronate [cytosol] + H+ [cytosol]

48. L-glutamate transport via proton symport, reversible (periplasm) (GLUt2rpp)
   L-Glutamate [periplasm] + H+ [periplasm] <=> L-Glutamate [cytosol] + H+ [cytosol]
   Genes: WP_088618991.1

49. Glycerol-3-phosphate : phosphate antiporter (periplasm) (GLYC3Pt6pp)
   Phosphate [cytosol] + Glycerol 3-phosphate [periplasm] => Glycerol 3-phosphate [cytosol] + Phosphate [periplasm]

50. Glycerol transport via channel (periplasm) (GLYCtpp)
   Glycerol [cytosol] <=> Glycerol [periplasm]
   Genes: none (spontaneous)

51. Guanine transport in via proton symport (periplasm) (GUAt2pp)
   Guanine [periplasm] + H+ [periplasm] => Guanine [cytosol] + H+ [cytosol]
   Genes: WP_088618936.1

52. H2O transport via diffusion (periplasm) (H2Otpp)
   H2O [periplasm] <=> H2O [cytosol]
   Genes: none (spontaneous)

53. Hydrogen transport diffusion (periplasm) (H2tpp)
   H2 [periplasm] <=> H2 [cytosol]
   Genes: none (spontaneous)

54. Isethionate transport via ABC system (periplasm) (ISETACabcpp)
   ATP [cytosol] + H2O [cytosol] + Isethionic acid [periplasm] => ADP [cytosol] + H+ [cytosol] + Isethionic acid [cytosol] + Phosphate [cytosol]

55. KDO(2)-lipid IV A transport via ABC system (periplasm) (K2L4Aabcpp)
   ATP [cytosol] + H2O [cytosol] + KDO(2)-lipid IV(A) [cytosol] => ADP [cytosol] + H+ [cytosol] + Phosphate [cytosol] + KDO(2)-lipid IV(A) [periplasm]
   Genes: WP_088618059.1 or WP_088619548.1

56. D-Malate transport via proton symport (2 H) (periplasm) (MALDt2_2pp)
   2 H+ [periplasm] + D-Malate [periplasm] => 2 H+ [cytosol] + D-Malate [cytosol]
   Genes: WP_088620445.1

57. Malate transport via proton symport (2 H) (periplasm) (MALt2_2pp)
   2 H+ [periplasm] + L-Malate [periplasm] => 2 H+ [cytosol] + L-Malate [cytosol]
   Genes: WP_088620445.1

58. Methanol reversible transport via diffusion (periplasm) (MEOHtrpp)
   Methanol [periplasm] <=> Methanol [cytosol]
   Genes: none (spontaneous)

59. Nickel transport out via antiport (periplasm) (NI2t4pp)
   Nickel [cytosol] + H+ [periplasm] + Potassium [periplasm] => H+ [cytosol] + Potassium [cytosol] + Nickel [periplasm]
   Genes: (WP_088617580.1 and WP_088618422.1 and WP_088619393.1 and WP_088619394.1) or (WP_088618422.1 and WP_088621080.1 and WP_088621081.1 and WP_088621082.1)

60. Nitrate transport in via proton symport (periplasm) (NO3t2pp)
   H+ [periplasm] + Nitrate [periplasm] => H+ [cytosol] + Nitrate [cytosol]

61. Oxaloacetate transport via proton symport 2 H  periplasm (OAAt2_2pp)
   2 H+ [periplasm] + Oxaloacetate [periplasm] => 2 H+ [cytosol] + Oxaloacetate [cytosol]
   Genes: WP_088620445.1

62. Orotate transport via proton symport (2 H) (periplasm) (OROTt2_2pp)
   2 H+ [periplasm] + Orotate [periplasm] => 2 H+ [cytosol] + Orotate [cytosol]
   Genes: WP_088620445.1

63. Phosphatidate transport via ABC system (n-C12:0, periplasm) (PA120abcpp)
   ATP [cytosol] + H2O [cytosol] + 1,2-didodecanoyl-sn-glycerol 3-phosphate [cytosol] => ADP [cytosol] + H+ [cytosol] + Phosphate [cytosol] + 1,2-didodecanoyl-sn-glycerol 3-phosphate [periplasm]
   Genes: WP_088618059.1 or WP_088619548.1

64. Phosphatidate transport via ABC system (n-C14:0, periplasm) (PA140abcpp)
   ATP [cytosol] + H2O [cytosol] + 1,2-ditetradecanoyl-sn-glycerol 3-phosphate [cytosol] => ADP [cytosol] + H+ [cytosol] + Phosphate [cytosol] + 1,2-ditetradecanoyl-sn-glycerol 3-phosphate [periplasm]
   Genes: WP_088618059.1 or WP_088619548.1

65. Phosphatidate transport via ABC system (n-C14:1, periplasm) (PA141abcpp)
   ATP [cytosol] + H2O [cytosol] + 1,2-ditetradec-7-enoyl-sn-glycerol 3-phosphate [cytosol] => ADP [cytosol] + H+ [cytosol] + Phosphate [cytosol] + 1,2-ditetradec-7-enoyl-sn-glycerol 3-phosphate [periplasm]
   Genes: WP_088618059.1 or WP_088619548.1

66. Phosphatidate transport via ABC system (n-C16:0, periplasm) (PA160abcpp)
   ATP [cytosol] + H2O [cytosol] + 1,2-dihexadecanoyl-sn-glycerol 3-phosphate [cytosol] => ADP [cytosol] + H+ [cytosol] + Phosphate [cytosol] + 1,2-dihexadecanoyl-sn-glycerol 3-phosphate [periplasm]
   Genes: WP_088618059.1 or WP_088619548.1

67. Phosphatidate transport via ABC system (n-C16:1, periplasm) (PA161abcpp)
   ATP [cytosol] + H2O [cytosol] + 1,2-dihexadec-9-enoyl-sn-glycerol 3-phosphate [cytosol] => ADP [cytosol] + H+ [cytosol] + Phosphate [cytosol] + 1,2-dihexadec-9-enoyl-sn-glycerol 3-phosphate [periplasm]
   Genes: WP_088618059.1 or WP_088619548.1

68. Phosphatidate transport via ABC system (n-C18:0, periplasm) (PA180abcpp)
   ATP [cytosol] + H2O [cytosol] + 1,2-dioctadecanoyl-sn-glycerol 3-phosphate [cytosol] => ADP [cytosol] + H+ [cytosol] + Phosphate [cytosol] + 1,2-dioctadecanoyl-sn-glycerol 3-phosphate [periplasm]
   Genes: WP_088618059.1 or WP_088619548.1

69. Phosphatidate transport via ABC system (n-C18:1, periplasm) (PA181abcpp)
   ATP [cytosol] + H2O [cytosol] + 1,2-dioctadec-11-enoyl-sn-glycerol 3-phosphate [cytosol] => ADP [cytosol] + H+ [cytosol] + Phosphate [cytosol] + 1,2-dioctadec-11-enoyl-sn-glycerol 3-phosphate [periplasm]
   Genes: WP_088618059.1 or WP_088619548.1

70. Phosphatidylethanolamine transport via ABC system (n-C12:0, periplasm) (PE120abcpp)
   ATP [cytosol] + H2O [cytosol] + Phosphatidylethanolamine (didodecanoyl, n-C12:0) [cytosol] => ADP [cytosol] + H+ [cytosol] + Phosphate [cytosol] + Phosphatidylethanolamine (didodecanoyl, n-C12:0) [periplasm]
   Genes: WP_088618059.1 or WP_088619548.1 or WP_088620570.1

71. Phosphatidylethanolamine transport via ABC system (n-C14:0, periplasm) (PE140abcpp)
   ATP [cytosol] + H2O [cytosol] + Phosphatidylethanolamine (ditetradecanoyl, n-C14:0) [cytosol] => ADP [cytosol] + H+ [cytosol] + Phosphate [cytosol] + Phosphatidylethanolamine (ditetradecanoyl, n-C14:0) [periplasm]
   Genes: WP_088618059.1 or WP_088619548.1

72. Phosphatidylethanolamine transport via ABC system (n-C14:1, periplasm) (PE141abcpp)
   ATP [cytosol] + H2O [cytosol] + Phosphatidylethanolamine (ditetradec-7-enoyl, n-C14:1) [cytosol] => ADP [cytosol] + H+ [cytosol] + Phosphate [cytosol] + Phosphatidylethanolamine (ditetradec-7-enoyl, n-C14:1) [periplasm]
   Genes: WP_088618059.1 or WP_088619548.1

73. Phosphatidylethanolamine transport via ABC system (n-C16:0, periplasm) (PE160abcpp)
   ATP [cytosol] + H2O [cytosol] + Phosphatidylethanolamine (dihexadecanoyl, n-C16:0) [cytosol] => ADP [cytosol] + H+ [cytosol] + Phosphate [cytosol] + Phosphatidylethanolamine (dihexadecanoyl, n-C16:0) [periplasm]
   Genes: WP_088618059.1 or WP_088619548.1 or WP_088620570.1

74. Phosphatidylethanolamine transport via ABC system (n-C16:1, periplasm) (PE161abcpp)
   ATP [cytosol] + H2O [cytosol] + Phosphatidylethanolamine (dihexadec-9enoyl, n-C16:1) [cytosol] => ADP [cytosol] + H+ [cytosol] + Phosphate [cytosol] + Phosphatidylethanolamine (dihexadec-9enoyl, n-C16:1) [periplasm]
   Genes: WP_088618059.1 or WP_088619548.1 or WP_088620570.1

75. Phosphatidylethanolamine transport via ABC system (n-C18:0, periplasm) (PE180abcpp)
   ATP [cytosol] + H2O [cytosol] + Phosphatidylethanolamine (dioctadecanoyl, n-C18:0) [cytosol] => ADP [cytosol] + H+ [cytosol] + Phosphate [cytosol] + Phosphatidylethanolamine (dioctadecanoyl, n-C18:0) [periplasm]
   Genes: WP_088618059.1 or WP_088619548.1 or WP_088620570.1

76. Phosphatidylethanolamine transport via ABC system (n-C18:1, periplasm) (PE181abcpp)
   ATP [cytosol] + H2O [cytosol] + Phosphatidylethanolamine (dioctadec-11-enoyl, n-C18:1) [cytosol] => ADP [cytosol] + H+ [cytosol] + Phosphate [cytosol] + Phosphatidylethanolamine (dioctadec-11-enoyl, n-C18:1) [periplasm]
   Genes: WP_088618059.1 or WP_088619548.1 or WP_088620570.1

77. Phosphatidylglycerol transport via ABC system (n-C12:0, periplasm) (PG120abcpp)
   ATP [cytosol] + H2O [cytosol] + Phosphatidylglycerol (didodecanoyl, n-C12:0) [cytosol] => ADP [cytosol] + H+ [cytosol] + Phosphate [cytosol] + Phosphatidylglycerol (didodecanoyl, n-C12:0) [periplasm]
   Genes: WP_088618059.1 or WP_088619548.1

78. Phosphatidylglycerol transport via ABC system (n-C14:0, periplasm) (PG140abcpp)
   ATP [cytosol] + H2O [cytosol] + Phosphatidylglycerol (ditetradecanoyl, n-C14:0) [cytosol] => ADP [cytosol] + H+ [cytosol] + Phosphate [cytosol] + Phosphatidylglycerol (ditetradecanoyl, n-C14:0) [periplasm]
   Genes: WP_088618059.1 or WP_088619548.1

79. Phosphatidylglycerol transport via ABC system (n-C14:1, periplasm) (PG141abcpp)
   ATP [cytosol] + H2O [cytosol] + Phosphatidylglycerol (ditetradec-7-enoyl, n-C14:1) [cytosol] => ADP [cytosol] + H+ [cytosol] + Phosphate [cytosol] + Phosphatidylglycerol (ditetradec-7-enoyl, n-C14:1) [periplasm]
   Genes: WP_088618059.1 or WP_088619548.1

80. Phosphatidylglycerol transport via ABC system (n-C16:0, periplasm) (PG160abcpp)
   ATP [cytosol] + H2O [cytosol] + Phosphatidylglycerol (dihexadecanoyl, n-C16:0) [cytosol] => ADP [cytosol] + H+ [cytosol] + Phosphate [cytosol] + Phosphatidylglycerol (dihexadecanoyl, n-C16:0) [periplasm]
   Genes: WP_088618059.1 or WP_088619548.1

81. Phosphatidylglycerol transport via ABC system (n-C16:1, periplasm) (PG161abcpp)
   ATP [cytosol] + H2O [cytosol] + Phosphatidylglycerol (dihexadec-9-enoyl, n-C16:1) [cytosol] => ADP [cytosol] + H+ [cytosol] + Phosphate [cytosol] + Phosphatidylglycerol (dihexadec-9-enoyl, n-C16:1) [periplasm]
   Genes: WP_088618059.1 or WP_088619548.1

82. Phosphatidylglycerol transport via ABC system (n-C18:0, periplasm) (PG180abcpp)
   ATP [cytosol] + H2O [cytosol] + Phosphatidylglycerol (dioctadecanoyl, n-C18:0) [cytosol] => ADP [cytosol] + H+ [cytosol] + Phosphate [cytosol] + Phosphatidylglycerol (dioctadecanoyl, n-C18:0) [periplasm]
   Genes: WP_088618059.1 or WP_088619548.1

83. Phosphatidylglycerol transport via ABC system (n-C18:1, periplasm) (PG181abcpp)
   ATP [cytosol] + H2O [cytosol] + Phosphatidylglycerol (dioctadec-11-enoyl, n-C18:1) [cytosol] => ADP [cytosol] + H+ [cytosol] + Phosphate [cytosol] + Phosphatidylglycerol (dioctadec-11-enoyl, n-C18:1) [periplasm]
   Genes: WP_088618059.1 or WP_088619548.1

84. Phosphatidylglycerophosphate transport via ABC system (n-C12:0, periplasm) (PGP120abcpp)
   ATP [cytosol] + H2O [cytosol] + Phosphatidylglycerophosphate (didodecanoyl, n-C12:0) [cytosol] => ADP [cytosol] + H+ [cytosol] + Phosphate [cytosol] + Phosphatidylglycerophosphate (didodecanoyl, n-C12:0) [periplasm]
   Genes: WP_088618059.1 or WP_088619548.1 or WP_088620570.1

85. Phosphatidylglycerophosphate transport via ABC system (n-C14:0, periplasm) (PGP140abcpp)
   ATP [cytosol] + H2O [cytosol] + Phosphatidylglycerophosphate (ditetradecanoyl, n-C14:0) [cytosol] => ADP [cytosol] + H+ [cytosol] + Phosphate [cytosol] + Phosphatidylglycerophosphate (ditetradecanoyl, n-C14:0) [periplasm]
   Genes: WP_088618059.1 or WP_088619548.1

86. Phosphatidylglycerophosphate transport via ABC system (n-C14:1, periplasm) (PGP141abcpp)
   ATP [cytosol] + H2O [cytosol] + Phosphatidylglycerophosphate (ditetradec-7-enoyl, n-C14:1) [cytosol] => ADP [cytosol] + H+ [cytosol] + Phosphate [cytosol] + Phosphatidylglycerophosphate (ditetradec-7-enoyl, n-C14:1) [periplasm]
   Genes: WP_088618059.1 or WP_088619548.1

87. Phosphatidylglycerophosphate transport via ABC system (n-C16:0, periplasm) (PGP160abcpp)
   ATP [cytosol] + H2O [cytosol] + Phosphatidylglycerophosphate (dihexadecanoyl, n-C16:0) [cytosol] => ADP [cytosol] + H+ [cytosol] + Phosphate [cytosol] + Phosphatidylglycerophosphate (dihexadecanoyl, n-C16:0) [periplasm]
   Genes: WP_088618059.1 or WP_088619548.1 or WP_088620570.1

88. Phosphatidylglycerophosphate transport via ABC system (n-C16:1, periplasm) (PGP161abcpp)
   ATP [cytosol] + H2O [cytosol] + Phosphatidylglycerophosphate (dihexadec-9-enoyl, n-C16:1) [cytosol] => ADP [cytosol] + H+ [cytosol] + Phosphate [cytosol] + Phosphatidylglycerophosphate (dihexadec-9-enoyl, n-C16:1) [periplasm]
   Genes: WP_088618059.1 or WP_088619548.1 or WP_088620570.1

89. Phosphatidylglycerophosphate transport via ABC system (n-C18:0, periplasm) (PGP180abcpp)
   ATP [cytosol] + H2O [cytosol] + Phosphatidylglycerophosphate (dioctadecanoyl, n-C18:0) [cytosol] => ADP [cytosol] + H+ [cytosol] + Phosphate [cytosol] + Phosphatidylglycerophosphate (dioctadecanoyl, n-C18:0) [periplasm]
   Genes: WP_088618059.1 or WP_088619548.1 or WP_088620570.1

90. Phosphatidylglycerophosphate transport via ABC system (n-C18:1, periplasm) (PGP181abcpp)
   ATP [cytosol] + H2O [cytosol] + Phosphatidylglycerophosphate (dioctadec-11-enoyl, n-C18:1) [cytosol] => ADP [cytosol] + H+ [cytosol] + Phosphate [cytosol] + Phosphatidylglycerophosphate (dioctadec-11-enoyl, n-C18:1) [periplasm]
   Genes: WP_088618059.1 or WP_088619548.1 or WP_088620570.1

91. H+/Propionate symporter (periplasm) (PPAt2pp)
   H+ [periplasm] + Propionate (n-C3:0) [periplasm] => H+ [cytosol] + Propionate (n-C3:0) [cytosol]

92. 3-phenylpropionate transport via proton symport, reversible (periplasm) (PPPNt2rpp)
   H+ [periplasm] + Phenylpropanoate [periplasm] <=> H+ [cytosol] + Phenylpropanoate [cytosol]
   Genes: WP_088618336.1

93. L-Prolinylglycine (Pro-Gly) transport via ABC system (periplasm) (PROGLYabcpp)
   ATP [cytosol] + H2O [cytosol] + L-Prolinylglycine [periplasm] => ADP [cytosol] + H+ [cytosol] + Phosphate [cytosol] + L-Prolinylglycine [cytosol]

94. Salmochelin S4 transport via ABC system periplasm (SALCHS4abcpp)
   ATP [cytosol] + H2O [cytosol] + Salmochelin-S4 [cytosol] => ADP [cytosol] + H+ [cytosol] + Phosphate [cytosol] + Salmochelin-S4 [periplasm]
   Genes: WP_088619548.1

95. Sulfite transport via ABC system (periplasm) (SO3abcpp)
   ATP [cytosol] + H2O [cytosol] + Sulfite [periplasm] => ADP [cytosol] + H+ [cytosol] + Phosphate [cytosol] + Sulfite [cytosol]
   Genes: WP_088619832.1 and WP_088619833.1 and WP_088619834.1 and WP_088621615.1

96. Sulfoacetate transport via ABC system (periplasm) (SULFACabcpp)
   ATP [cytosol] + H2O [cytosol] + Sulfoacetate [periplasm] => ADP [cytosol] + H+ [cytosol] + Phosphate [cytosol] + Sulfoacetate [cytosol]

97. Taurine transport via ABC system (periplasm) (TAURabcpp), EC 3.6.3.36
   ATP [cytosol] + H2O [cytosol] + Taurine [periplasm] => ADP [cytosol] + H+ [cytosol] + Phosphate [cytosol] + Taurine [cytosol]

98. Uridine transport in via proton symport (periplasm) (URIt2pp)
   H+ [periplasm] + Uridine [periplasm] <=> H+ [cytosol] + Uridine [cytosol]

99. Vanillateproton symport transport (VANKpp)
   H+ [periplasm] + Vanillate [periplasm] <=> H+ [cytosol] + Vanillate [cytosol]

100. Vanillinproton symport transport (VNLNpp)
   H+ [periplasm] + Vanillin [periplasm] <=> H+ [cytosol] + Vanillin [cytosol]

101. Xanthine transport in via proton symport (periplasm) (XANt2pp)
   H+ [periplasm] + Xanthine [periplasm] => H+ [cytosol] + Xanthine [cytosol]
   Genes: WP_088618936.1

102. Xanthine reversible transport (periplasm) (XANtpp)
   Xanthine [periplasm] <=> Xanthine [cytosol]

103. Zinc transport out via antiport (periplasm) (ZN2t4pp)
   Zinc [cytosol] + H+ [periplasm] + Potassium [periplasm] => H+ [cytosol] + Potassium [cytosol] + Zinc [periplasm]
   Genes: (WP_088617580.1 and WP_088618422.1 and WP_088619393.1 and WP_088619394.1) or (WP_088618422.1 and WP_088621080.1 and WP_088621081.1 and WP_088621082.1)

104. Arsenate reversible transport via symport (periplasm) (ASO4rt2rpp)
   H+ [periplasm] + Arsenate [periplasm] <=> Arsenate [cytosol] + H+ [cytosol]

105. Arsenate transporter via sodium antiport (periplasm) (ASO4t4pp)
   Arsenate [cytosol] + Sodium [periplasm] => Sodium [cytosol] + Arsenate [periplasm]
   Genes: WP_088617794.1

106. Iron (II) transport via ABC system (GTP) (periplasm) (FE2Gabcpp)
   GTP [cytosol] + H2O [cytosol] + Fe2+ [periplasm] => Fe2+ [cytosol] + GDP [cytosol] + H+ [cytosol] + Phosphate [cytosol]
   Genes: WP_088617506.1

107. Iron(II) transport out via antiport (periplasm) (FE2t4pp)
   Fe2+ [cytosol] + H+ [periplasm] + Potassium [periplasm] => H+ [cytosol] + Potassium [cytosol] + Fe2+ [periplasm]
   Genes: (WP_088617580.1 and WP_088618422.1 and WP_088619393.1 and WP_088619394.1) or (WP_088618422.1 and WP_088621080.1 and WP_088621081.1 and WP_088621082.1)

108. Indole transport via proton symport, irreversible (periplasm) (INDOLEt2pp)
   H+ [cytosol] + Indole [cytosol] => H+ [periplasm] + Indole [periplasm]
   Genes: WP_088619793.1 or WP_088620350.1 or (WP_088619792.1 and WP_088619793.1) or (WP_088619792.1 and WP_088619793.1 and WP_088620280.1)

109. Indole transport via proton symport, reversible (periplasm) (INDOLEt2rpp)
   H+ [periplasm] + Indole [periplasm] <=> H+ [cytosol] + Indole [cytosol]

110. Succinate transport via proton symport (2 H) (periplasm) (SUCCt2_2pp)
   2 H+ [periplasm] + Succinate [periplasm] => 2 H+ [cytosol] + Succinate [cytosol]
   Genes: WP_088620445.1

111. Succinate transport out via proton antiport (periplasm) (SUCCt3pp)
   Succinate [cytosol] + H+ [periplasm] => H+ [cytosol] + Succinate [periplasm]

Genes: WP_088618855.1, WP_088620445.1, WP_088618936.1, WP_088617794.1, WP_088618991.1, WP_088617580.1, WP_088618422.1, WP_088619393.1, WP_088619394.1, WP_088621080.1, WP_088621081.1, WP_088621082.1, WP_088619832.1, WP_088619833.1, WP_088619834.1, WP_088621615.1, WP_088618412.1, WP_088620803.1, WP_088617506.1, WP_088619548.1, WP_088619793.1, WP_088620350.1, WP_088619792.1, WP_088620280.1, WP_088618059.1, WP_088620570.1, WP_088618336.1